Gut microbiome atlas model msp_0735: Nitrogen metabolism
Organism: Monoglobus pectinilyticus (metagenomic species pangenome msp_0735)
4 reactions.
The model file names no subsystems; reactions are grouped by the subsystem or pathway that their identifiers have in BiGG, VMH, KEGG or MetaCyc, so a group may be only a fragment of its pathway.

- H+ + H2CO3 <=> H2O + CO2 in the cytosol. Carbonic acid hydro-lyase (EC 4.2.1.1), no gene assigned.
- ADP + Carbamoylphosphate => ATP + H+ + Carbamate in the cytosol. ATP:carbamate phosphotransferase (EC 2.7.2.2), no gene assigned.
- H2O + 3 NAD + NH4OH => 3 NADH + 3 H+ + Nitrite in the cytosol. ammonium-hydroxide:NADP+ oxidoreductase (EC 1.7.1.4), no gene assigned.
- O2 + FMNH2 + Ethylnitronate => H2O + FMN + Acetaldehyde + Nitrite in the cytosol. ethylnitronate:oxygen 2-oxidoreductase (nitrite-forming) (EC 1.13.12.16), no gene assigned.